A KEGG organism pathway
Organism: Columba livia (rock pigeon) (Eukaryotes > Animals > Birds > other Neoaves)
Projected from a reference pathway through KEGG orthologs, so not all of it need apply to this organism.

[Interactions and regulation (reference wiring, genes placed by orthology)]
  CYBB activates CAMK2B group (CAMK2B, CAMK2G, CAMK2D, CAMK2A).
  CAMK2B group indirectly activates the complex of SLC25A5/SLC25A6/SLC25A4 + VDAC1/VDAC2/VDAC3 + PPID.
  TNFSF10 activates 102094994 [TNFRSF10A_B].
  102094994 [TNFRSF10A_B] activates RIPK1.
  TNFRSF1A activates TRADD.
  TRADD binds TRAF2/TRAF5 and RIPK1.
  TRAF2/TRAF5 binds the complex of XIAP/102090342 [BIRC2_3] + SHARPIN.
  The complex of XIAP/102090342 [BIRC2_3] + SHARPIN inhibits RIPK1 by ubiquitination.
  SHARPIN binds XIAP/102090342 [BIRC2_3] and SPATA2/SPATA2L/102086561 [SPATA2].
  SPATA2/SPATA2L/102086561 [SPATA2] activates CYLD/102098890 [CYLD].
  CYLD/102098890 [CYLD] activates RIPK1.
  FADD binds CASP8/102084797 [CASP8].
  CASP8/102084797 [CASP8] inhibits CYLD/102098890 [CYLD] and RIPK1.
  CFLAR inhibits CASP8/102084797 [CASP8].
  The complex of VDAC1/VDAC2/VDAC3 + PPID binds SLC25A5/SLC25A6/SLC25A4.
  FASLG activates FAS.
  IFNG/102092004 [IFNA] activates IFNAR1 group (IFNAR1, IFNAR2, IFNGR1, IFNGR2).
  IFNAR1 group activates JAK1 group (JAK1, JAK2, JAK3, TYK2).
  JAK1 group activates STAT1 group (STAT1, STAT3, STAT4, STAT6, 102098622 [STAT5B]).
  STAT1 group induces expression of EIF2AK2 and RIPK1.
  RIPK1 indirectly inhibits SLC25A5/SLC25A6/SLC25A4.
  EIF2AK2 activates RIPK1.
  SQSTM1 activates RIPK1.
  HSP90AA1 activates RIPK1.
  Calcium cation activates PLA2G4A group (PLA2G4A, PLA2G4F, 102083415 [PLA2G4], 102083603 [PLA2G4], 102083779 [PLA2G4], 102083959 [PLA2G4], 102084148 [PLA2G4], 102094352 [PLA2G4], 102098523 [PLA2G4]) and CAPN1/CAPN2.
  MAPK9/MAPK10/MAPK8 indirectly inhibits FTH1.
  PARP1 activates Calcium cation.
  CAPN1/CAPN2 activates BID.
  TLR3 activates TICAM1.
  HSP90AA1 activates MLKL.
  MLKL activates PGAM5.
  PGAM5 activates DNM1L by dephosphorylation.
  102086634 [H2A] group (102086634 [H2A], 102086681 [H2A], 102087274 [H2A], 102087456 [H2A], 102087516 [H2A], 102087826 [H2A], 102087913 [H2A], 102088359 [H2A], 102088375 [H2A], 102089429 [H2A], 102089767 [H2A], 102090218 [H2A], 102091124 [H2A], 102091202 [H2A], 102093897 [H2A], 102094275 [H2A], 106145754 [H2A]) binds the complex of AIFM1 + PPIA.
  CHMP2A group (CHMP2A, CHMP2B, CHMP3, CHMP4B, CHMP4C, CHMP6, VPS4A, VPS4B, CHMP1B, CHMP1A, CHMP5, CHMP7) binds MLKL.
  MLKL activates TRPM7.
  102097973 [CASP1] activates IL1B.

[Genes]
  TNFRSF1A (102084092): tumor necrosis factor receptor superfamily member 1A [K03158]
  TRADD (102089179): tumor necrosis factor receptor type 1-associated DEATH domain protein [K03171]
  TRAF2 (102095289): TNF receptor-associated factor 2 [K03173; EC 2.3.2.27]
  TRAF5 (102088528): LOW QUALITY PROTEIN: TNF receptor-associated factor 5 [K09849]
  RIPK1 (102093314): receptor-interacting serine/threonine-protein kinase 1 [K02861; EC 2.7.11.1]
  102090342: inhibitor of apoptosis protein [K16060]
  XIAP (102088054): E3 ubiquitin-protein ligase XIAP isoform X1 [K04725; EC 2.3.2.27]
  SHARPIN (106146052): ranBP-type and C3HC4-type zinc finger-containing protein 1-like [K10630; EC 2.3.2.31]
  102086561: uncharacterized protein LOC102086561 [K17595]
  SPATA2 (102087264): spermatogenesis-associated protein 2 isoform X1 [K17595]
  SPATA2L (102088983): spermatogenesis-associated protein 2-like protein [K17595]
  CYLD (102091076): LOW QUALITY PROTEIN: ubiquitin carboxyl-terminal hydrolase CYLD [K08601; EC 3.4.19.12]
  102098890: ubiquitin carboxyl-terminal hydrolase CYLD [K08601; EC 3.4.19.12]
  FADD (102085703): FAS-associated death domain protein [K02373]
  CASP8 (102084608): caspase-8 [K04398; EC 3.4.22.61]
  102084797: caspase-8 [K04398; EC 3.4.22.61]
  CFLAR (102084239): CASP8 and FADD-like apoptosis regulator isoform X1 [K04724]
  CYBB (102091246): cytochrome b-245 heavy chain [K21421; EC 1.-.-.-]
  CAMK2B (102083707): calcium/calmodulin-dependent protein kinase type II subunit beta [K04515; EC 2.7.11.17]
  CAMK2G (102086515): calcium/calmodulin-dependent protein kinase type II subunit gamma [K04515; EC 2.7.11.17]
  CAMK2D (102090258): calcium/calmodulin-dependent protein kinase type II subunit delta isoform X7 [K04515; EC 2.7.11.17]
  CAMK2A (102095946): calcium/calmodulin-dependent protein kinase type II subunit alpha isoform X1 [K04515; EC 2.7.11.17]
  SLC25A5 (102090099): ADP/ATP translocase 2 [K05863]
  SLC25A6 (102094223): ADP/ATP translocase 3 [K05863]
  SLC25A4 (102096475): ADP/ATP translocase 1 [K05863]
  PPID (102087652): peptidyl-prolyl cis-trans isomerase [K05864; EC 5.2.1.8]
  [EC:5.2.1.8]
  VDAC1 (102094843): voltage-dependent anion-selective channel protein 1 [K05862]
  VDAC2 (102088857): voltage-dependent anion-selective channel protein 2 isoform X2 [K15040]
  VDAC3 (102092606): voltage-dependent anion-selective channel protein 3 isoform X1 [K15041]
  102085974: glutamate dehydrogenase 1, mitochondrial [K00261; EC 1.4.1.3]
  GLUD1 (102097566): glutamate dehydrogenase 1, mitochondrial [K00261; EC 1.4.1.3]
  GLUL (102084334): glutamine synthetase [K01915; EC 6.3.1.2]
  102086143: glutamine synthetase [K01915; EC 6.3.1.2]
  PYGL (102088373): glycogen phosphorylase, liver form isoform X2 [K00688; EC 2.4.1.1]
  102096032: glycogen phosphorylase, brain form [K00688; EC 2.4.1.1]
  MAPK9 (102085027): mitogen-activated protein kinase 9 isoform X1 [K04440; EC 2.7.11.24]
  MAPK10 (102085840): mitogen-activated protein kinase 10 isoform X1 [K04440; EC 2.7.11.24]
  MAPK8 (102087983): mitogen-activated protein kinase 8 isoform X1 [K04440; EC 2.7.11.24]
  FTH1 (102097301): ferritin heavy chain [K00522; EC 1.16.3.1]
  102083415: cytosolic phospholipase A2 epsilon [K16342; EC 3.1.1.4]
  102083603: cytosolic phospholipase A2 epsilon [K16342; EC 3.1.1.4]
  102083779: LOW QUALITY PROTEIN: cytosolic phospholipase A2 epsilon [K16342; EC 3.1.1.4]
  102083959: cytosolic phospholipase A2 epsilon [K16342; EC 3.1.1.4]
  102084148: cytosolic phospholipase A2 epsilon [K16342; EC 3.1.1.4]
  PLA2G4A (102089078): cytosolic phospholipase A2 [K16342; EC 3.1.1.4]
  102094352: cytosolic phospholipase A2 epsilon [K16342; EC 3.1.1.4]
  PLA2G4F (102094527): cytosolic phospholipase A2 zeta isoform X2 [K16342; EC 3.1.1.4]
  102098523: cytosolic phospholipase A2 beta [K16342; EC 3.1.1.4]
  CAPN1 (102090692): calpain-1 catalytic subunit [K01367; EC 3.4.22.52]
  CAPN2 (102084552): calpain-2 catalytic subunit [K03853; EC 3.4.22.53]
  MLKL (102091554): mixed lineage kinase domain-like protein [K08849; EC 2.7.11.1]
  PGAM5 (102094758): serine/threonine-protein phosphatase PGAM5, mitochondrial isoform X1 [K15637; EC 3.1.3.16]
  DNM1L (102084392): dynamin-1-like protein isoform X2 [K17065; EC 3.6.5.5]
  102097973: caspase-1 [K01370; EC 3.4.22.36]
  IL1B (102090585): interleukin 1, beta [K04519]
  CHMP2A (102092577): charged multivesicular body protein 2a [K12191]
  CHMP2B (102093151): charged multivesicular body protein 2b [K12192]
  CHMP3 (102088750): charged multivesicular body protein 3 isoform X2 [K12193]
  CHMP4B (102096000): charged multivesicular body protein 4b [K12194]
  CHMP4C (102092881): charged multivesicular body protein 4c [K24782]
  CHMP6 (102089260): charged multivesicular body protein 6 [K12195]
  VPS4A (102086404): vacuolar protein sorting-associated protein 4A [K12196]
  VPS4B (102095537): vacuolar protein sorting-associated protein 4B [K12196]
  CHMP1B (102085705): charged multivesicular body protein 1b [K12197]
  CHMP1A (102089368): charged multivesicular body protein 1a [K12197]
  CHMP5 (102090875): charged multivesicular body protein 5 [K12198]
  CHMP7 (102091889): charged multivesicular body protein 7 [K15053]
  TRPM7 (102086184): transient receptor potential cation channel subfamily M member 7 [K04982; EC 2.7.11.1]
  HMGB1 (102092823): high mobility group protein B1 [K10802]
  TNFSF10 (102093335): LOW QUALITY PROTEIN: tumor necrosis factor ligand superfamily member 10 [K04721]
  102094994: tumor necrosis factor receptor superfamily member 10A [K04722]
  FASLG (102097854): tumor necrosis factor ligand superfamily member 6 [K04389]
  FAS (102087399): tumor necrosis factor receptor superfamily member 6 [K04390]
  102092004: interferon alpha-2 [K05414]
  IFNG (102098930): interferon gamma [K04687]
  IFNAR1 (102088758): interferon alpha/beta receptor 1 isoform X1 [K05130]
  IFNAR2 (102097241): interferon alpha/beta receptor 2 isoform X1 [K05131]
  IFNGR1 (102085405): interferon gamma receptor 1 isoform X3 [K05132]
  IFNGR2 (102097051): interferon gamma receptor 2 [K05133]
  JAK1 (102098386): LOW QUALITY PROTEIN: tyrosine-protein kinase JAK1 [K11217; EC 2.7.10.2]
  JAK2 (102095126): tyrosine-protein kinase JAK2 [K04447; EC 2.7.10.2]
  JAK3 (102096086): LOW QUALITY PROTEIN: tyrosine-protein kinase JAK3 [K11218; EC 2.7.10.2]
  TYK2 (102088535): non-receptor tyrosine-protein kinase TYK2 [K11219; EC 2.7.10.2]
  STAT1 (102098106): signal transducer and activator of transcription 1-alpha/beta [K11220]
  STAT3 (102090191): signal transducer and activator of transcription 3 isoform X2 [K04692]
  STAT4 (102097927): signal transducer and activator of transcription 4 [K11222]
  102098622: signal transducer and activator of transcription 5B [K11224]
  STAT6 (102085063): LOW QUALITY PROTEIN: signal transducer and activator of transcription 6 [K11225]
  EIF2AK2 (102085389): interferon-induced, double-stranded RNA-activated protein kinase isoform X1 [K16195; EC 2.7.11.1]
  TLR4 (102096659): LOW QUALITY PROTEIN: toll-like receptor 4 [K10160]
  TICAM1 (102092595): TIR domain-containing adapter molecule 1 isoform X1 [K05842]
  TLR3 (102093907): toll-like receptor 3 [K05401]
  SQSTM1 (102097516): sequestosome-1 isoform X1 [K14381]
  HSP90AA1 (102086480): heat shock protein HSP 90-alpha [K04079]
  TNFAIP3 (102097352): tumor necrosis factor alpha-induced protein 3 [K11859; EC 3.4.19.12]
  PARP1 (102086303): poly [ADP-ribose] polymerase 1 [K24070; EC 2.4.2.30]
  BID (102093655): BH3-interacting domain death agonist isoform X1 [K04726]
  AIFM1 (102091048): apoptosis-inducing factor 1, mitochondrial [K04727; EC 1.-.-.-]
  102086634: histone H2A.Z [K11251]
  102086681: histone H2A.v2 [K11251]
  102087274: histone H2A-IV [K11251]
  102087456: histone H2A-IV [K11251]
  102087516: histone H2A-beta, sperm [K11251]
  102087826: histone H2A-IV [K11251]
  102087913: histone H2A.V [K11251]
  102088359: histone H2A-IV [K11251]
  102088375: histone H2A [K11251]
  102089429: LOW QUALITY PROTEIN: histone H2A [K11251]
  102089767: histone H2A type 2-B [K11251]
  102090218: histone H2A [K11251]
  102091124: core histone macro-H2A.1 isoform X3 [K11251]
  102091202: core histone macro-H2A.2 isoform X2 [K11251]
  102093897: histone H2A.J [K11251]
  102094275: histone H2A-IV [K11251]
  106145754: histone H2A-IV-like [K11251]
  PPIA (110360945): peptidyl-prolyl cis-trans isomerase [K03767; EC 5.2.1.8]
  BCL2 (102092853): LOW QUALITY PROTEIN: apoptosis regulator Bcl-2 [K02161]

This pathway is Necroptosis - Columba livia (rock pigeon).
KEGG pathway clv04217
Class: Cellular Processes > Cell growth and death
